FAD biosynthesis in Arcobacter caeni

Class: Cofactor biosynthesis. Proteins placed by automatic annotation (unreviewed entries).

Sub-pathway: FAD from FMN
Step 1 of 1: FAD synthase (EC 2.7.7.2); riboflavin kinase (EC 2.7.1.26). Genes: B0174_11420 (A0A363CWC6)
  FMN + ATP + H(+) = FAD + diphosphate [RHEA:17237]
  riboflavin + ATP = FMN + ADP + H(+) [RHEA:14357]
